Organism: Pseudomonas jessenii. Proteins placed by automatic annotation (unreviewed entries).

Sub-pathway: thiamine phosphate from 4-amino-2-methyl-5-diphosphomethylpyrimidine and 4-methyl-5-(2-phosphoethyl)-thiazole
Step 1 of 1: thiamine phosphate synthase (EC 2.5.1.3). Genes: thiE (FHG55_11405, A0A5C4KZA6)
  2-[(2R,5Z)-2-carboxy-4-methylthiazol-5(2H)-ylidene]ethyl phosphate + 4-amino-2-methyl-5-(diphosphooxymethyl)pyrimidine + 2 H(+) = thiamine phosphate + CO2 + diphosphate [RHEA:47844]
  2-(2-carboxy-4-methylthiazol-5-yl)ethyl phosphate + 4-amino-2-methyl-5-(diphosphooxymethyl)pyrimidine + 2 H(+) = thiamine phosphate + CO2 + diphosphate [RHEA:47848]
  4-methyl-5-(2-phosphooxyethyl)-thiazole + 4-amino-2-methyl-5-(diphosphooxymethyl)pyrimidine + H(+) = thiamine phosphate + diphosphate [RHEA:22328]
Step 1 of 1: thiamine phosphate synthase (EC 2.5.1.3). Genes: thiE (SAMN04490187_0172, A0A231FX88)
  2-(2-carboxy-4-methylthiazol-5-yl)ethyl phosphate + 4-amino-2-methyl-5-(diphosphooxymethyl)pyrimidine + 2 H(+) = thiamine phosphate + CO2 + diphosphate [RHEA:47848]
  4-methyl-5-(2-phosphooxyethyl)-thiazole + 4-amino-2-methyl-5-(diphosphooxymethyl)pyrimidine + H(+) = thiamine phosphate + diphosphate [RHEA:22328]
  2-[(2R,5Z)-2-carboxy-4-methylthiazol-5(2H)-ylidene]ethyl phosphate + 4-amino-2-methyl-5-(diphosphooxymethyl)pyrimidine + 2 H(+) = thiamine phosphate + CO2 + diphosphate [RHEA:47844]

Sub-pathway: thiamine diphosphate from thiamine phosphate
Step 1 of 1: thiamine-phosphate kinase (EC 2.7.4.16). Genes: thiL (SAMN04490187_0254, A0A231FX13), thiL (FHG55_22460, A0A5C4KTK1)
  thiamine phosphate + ATP = thiamine diphosphate + ADP [RHEA:15913]

Not placed at a step:
Member: tRNA uracil 4-sulfurtransferase (EC 2.8.1.4). Genes: thiI (SAMN04490187_1270, A0A231G654), thiI (FHG55_01885, A0A5C4L592)
  [ThiI sulfur-carrier protein]-S-sulfanyl-L-cysteine + a uridine in tRNA + 2 reduced [2Fe-2S]-[ferredoxin] + ATP + H(+) = [ThiI sulfur-carrier protein]-L-cysteine + a 4-thiouridine in tRNA + 2 oxidized [2Fe-2S]-[ferredoxin] + AMP + diphosphate [RHEA:24176]
  [ThiS sulfur-carrier protein]-C-terminal Gly-Gly-AMP + S-sulfanyl-L-cysteinyl-[cysteine desulfurase] + AH2 = [ThiS sulfur-carrier protein]-C-terminal-Gly-aminoethanethioate + L-cysteinyl-[cysteine desulfurase] + A + AMP + 2 H(+) [RHEA:43340]
Member: phosphomethylpyrimidine synthase (EC 4.1.99.17). Genes: thiC (SAMN04490187_1428, A0A231G6J3), thiC (FHG55_01120, A0A5C4L5U3)
  5-amino-1-(5-phospho-beta-D-ribosyl)imidazole + S-adenosyl-L-methionine = 4-amino-2-methyl-5-(phosphooxymethyl)pyrimidine + CO + 5'-deoxyadenosine + formate + L-methionine + 3 H(+) [RHEA:24840]
Member: thiazole synthase (EC 2.8.1.10). Genes: thiG (SAMN04490187_0586, A0A231GB94), thiG (FHG55_19735, A0A5C4KVL4)
  [ThiS sulfur-carrier protein]-C-terminal-Gly-aminoethanethioate + 2-iminoacetate + 1-deoxy-D-xylulose 5-phosphate = [ThiS sulfur-carrier protein]-C-terminal Gly-Gly + 2-[(2R,5Z)-2-carboxy-4-methylthiazol-5(2H)-ylidene]ethyl phosphate + 2 H2O + H(+) [RHEA:26297]
Other members. Genes: SAMN04490187_0171 (A0A1H4ID27), SAMN04490187_0069 (A0A231FWP1), FHG55_11400 (A0A5C4KYK7), thiO (FHG55_10860, A0A5C4KZ40)

Pathway: thiamine diphosphate biosynthesis (cofactor biosynthesis) in Pseudomonas jessenii.
